Organism: Solanum melongena
Source: EggplantCyc enzyme list, placed on PMN pathways by enzyme name (computationally predicted pathway/genome database)

Reaction steps:
1. campesterol => campest-4-en-3β-ol (EC 5.3.3.1)
   no enzyme is linked to this step in the database
2. campest-4-en-3β-ol + NAD+ => campest-4-en-3-one + NADH + H+ (EC 1.1.1.357)
   no enzyme is linked to this step in the database
3. H+ + campest-4-en-3-one + dioxygen + NADPH => (22α)-hydroxy-campest-4-en-3-one + H2O + NADP+ (EC 1.14.13)
   enzyme: campest-4-en-3-one hydroxylase, encoded by SME2.5_00099.1_G00022.1, SME2.5_03087.1_G00004.1, SME2.5_01445.1_G00019.1, SME2.5_11259.1_G00004.1
4. H+ + campesterol + dioxygen + NADPH => (22α)-hydroxy-campesterol + H2O + NADP+ (EC 1.14.13)
   enzyme: campesterol,NADPH:oxygen oxidoreductase, encoded by SME2.5_00099.1_G00022.1, SME2.5_03087.1_G00004.1, SME2.5_01445.1_G00019.1, SME2.5_11259.1_G00004.1
5. (22α)-hydroxy-campesterol + an oxidized electron carrier => (22α)-hydroxy-campest-4-en-3-one + a reduced two electron carrier (EC 1.1.99)
   no enzyme is linked to this step in the database
6. H+ + (22α)-hydroxy-campest-4-en-3-one + NADPH => (22S,24R)-22-hydroxy-5α-ergostan-3-one + NADP+ (EC 1.3.1)
   no enzyme is linked to this step in the database
   follows step 3
7. H+ + campest-4-en-3-one + NADPH => (5α)-campestan-3-one + NADP+ (EC 1.3.1)
   no enzyme is linked to this step in the database
   follows step 2
8. H+ + (5α)-campestan-3-one + dioxygen + NADPH => (22S,24R)-22-hydroxy-5α-ergostan-3-one + H2O + NADP+ (EC 1.14.13)
   no enzyme is linked to this step in the database
9. (22S,24R)-22-hydroxy-5α-ergostan-3-one + a reduced two electron carrier => 6-deoxocathasterone + an oxidized electron carrier (EC 1.1)
   no enzyme is linked to this step in the database
   follows step 6
10. (5α)-campestan-3-one + a reduced two electron carrier => campestanol + an oxidized electron carrier (EC 1.1)
   no enzyme is linked to this step in the database
   follows step 7
11. H+ + campestanol + dioxygen + NADPH => 6-deoxocathasterone + H2O + NADP+ (EC 1.14.13)
   enzyme: campestanol hydroxylase, encoded by SME2.5_00099.1_G00022.1, SME2.5_03087.1_G00004.1, SME2.5_01445.1_G00019.1, SME2.5_11259.1_G00004.1
12. 6-deoxocathasterone + dioxygen + a reduced two electron carrier => 6-deoxoteasterone + H2O + an oxidized electron carrier (EC 1.14.99)
   enzyme: 6-deoxocathasterone hydroxylase, encoded by SME2.5_05698.1_G00004.1
   follows step 9
13. 6-deoxoteasterone + an oxidized electron carrier => 3-dehydro-6-deoxoteasterone + a reduced two electron carrier (EC 1.1)
   no enzyme is linked to this step in the database
14. (22S,24R)-22-hydroxy-5α-ergostan-3-one + dioxygen + NADPH + H+ => 3-dehydro-6-deoxoteasterone + NADP+ + H2O (EC 1.14.13.112)
   enzyme: (22S)-22-hydroxy-5alpha-campestan-3-one C-23 hydroxylase, encoded by SME2.5_00626.1_G00012.1, SME2.5_00629.1_G00013.1
   follows step 6
15. H+ + (22α)-hydroxy-campest-4-en-3-one + NADPH + dioxygen => (22R,23R)-22,23-dihydroxy-campest-4-en-3-one + NADP+ + H2O (EC 1.14.13)
   enzyme: (22S)-22-hydroxy-campest-4-en-3-one C-23 hydroxylase, encoded by SME2.5_00626.1_G00012.1, SME2.5_00629.1_G00013.1
   follows step 5
16. H+ + (22α)-hydroxy-campesterol + NADPH + dioxygen => (22R,23R)-22,23-dihydroxycampesterol + NADP+ + H2O (EC 1.14.13)
   enzyme: (22S)-22-hydroxy-campesterol C-23 hydroxylase, encoded by SME2.5_00626.1_G00012.1, SME2.5_00629.1_G00013.1
   follows step 4
17. (22R,23R)-22,23-dihydroxycampesterol + an oxidized electron carrier => (22R,23R)-22,23-dihydroxy-campest-4-en-3-one + a reduced two electron carrier (EC 1.1.99)
   no enzyme is linked to this step in the database
18. (22R,23R)-22,23-dihydroxy-campest-4-en-3-one + a reduced two electron carrier => 3-dehydro-6-deoxoteasterone + an oxidized electron carrier (EC 1.1)
   no enzyme is linked to this step in the database
   follows step 15
19. 3-dehydro-6-deoxoteasterone + a reduced two electron carrier => 6-deoxotyphasterol + an oxidized electron carrier (EC 1.1)
   no enzyme is linked to this step in the database
   follows step 14, 13
20. a reduced two electron carrier + (22S,24R)-22-hydroxy-5α-ergostan-3-one => 3-epi-6-deoxocathasterone + an oxidized electron carrier (EC 1.1.99)
   no enzyme is linked to this step in the database
   follows step 6
21. H+ + 3-epi-6-deoxocathasterone + NADPH + dioxygen => 6-deoxotyphasterol + NADP+ + H2O (EC 1.14.13)
   enzyme: 3-epi-6-deoxocathasterone C-23 hydroxylase, encoded by SME2.5_00626.1_G00012.1, SME2.5_00629.1_G00013.1

Genes (7): SME2.5_00099.1_G00022.1, SME2.5_03087.1_G00004.1, SME2.5_01445.1_G00019.1, SME2.5_11259.1_G00004.1, SME2.5_05698.1_G00004.1, SME2.5_00626.1_G00012.1, SME2.5_00629.1_G00013.1

This is the pathway brassinosteroid biosynthesis II

Identifier: PWY-2582
Synonyms: brassinosteroid biosynthesis - C-22 oxidation branch
Pathway class: Brassinosteroid Biosynthesis
Part of: superpathway of C28 brassinosteroid biosynthesis
Linked pathways: 6-deoxotyphasterol -> brassinosteroid biosynthesis I
Evidence in the reference record: experimental
References: PMID 10377996, 12376657, 17138693

Summary (from the reference record of this pathway):
Brassinosteroids are steroidal hormones that regulate the growth and development of plants. Brassinosteroids are C27, C28 and C29 steroids depending on their C-24 alkyl substituents. More than 50 free, naturally occurring brassinosteroids have been identified in plants, of which brassinolide (BL) is the most biologically active C28, and together with its C28 congeners, is distributed widely in the plant kingdom [PMID 15012241]. The biosynthesis pathway of brassinolide was initially elucidated using cultured Catharanthus roseus cells. Extensive metabolic studies suggested parallel-branched brassinolide pathways, namely the early and late C-6 oxidation pathways [PMID 14502988]. It has been proposed that the late C-6 oxidation pathway plays a predominant role in the light, whereas the early C-6 oxidation pathway is dominant in the dark (see brassinosteroid biosynthesis I) [PMID 10982435]. Recent studies suggest that there is a crosstalk between these parallel pathways, implying that they are not totally autonomous. The operation of an early C-22 oxidation branch of the brassinosteroid biosynthetic pathway has also been demonstrated [PMID 12376657]. The existence of this alternative biosynthesis branch has been postulated from the study of the Arabidopsis thaliana sax1 and det2 mutants. This novel bypass pathway is composed of C22-hydroxylated compounds. The sax1 phenotype could be rescued by application of synthetic 22α-hydroxy-campest-4-en-3-one and 22α-hydroxy-5α-campestan-3-one. These compounds have since been detected in planta [PMID 12376657, 11489171]. This C22α-hydroxy pathway seems to be active in the dark as, under those conditions, its compounds can also phenotypically restore dwf4 and det2 [PMID 10377996]. The Arabidopsis DWF4 which encodes a CYP90B1 monooxygenase was subsequently cloned. In vitro kinetic analysis showed that the Km value for campesterol was 9 times lower than that for campestanol, and that the catalytic efficiency (Kcat/Km) for campesterol was 325 times higher than that for campestanol [PMID 16460510]. In Arabidopsis seedlings, the concentration of campesterol was found to be 58 times higher than that of campestanol. Taken together it suggests that campesterol is the major substrate of CYP90B1 and that the C-22 hydroxylation branch is the main route of brassinosteroid biosynthesis in plants (at least in Arabidopsis) [PMID 16460510]. Additional shortcuts by C-23 hydroxylation have also been detected recently [PMID 17138693].
